A KEGG organism pathway
Organism: Clostridium pasteurianum DSM 525 = ATCC 6013 (Prokaryotes > Bacteria > Clostridia > Clostridium)
Genes are placed on KEGG's reference pathway by orthology. The organism may not use every step.

## Reactions
Digalactosylceramide => Galactosylceramide. Digalactosylceramide + H2O <=> Galactosylceramide + D-Galactose (R04019, EC 3.2.1.22). Catalysed by alpha-galactosidase: agaR (CPAST_c05510).
alpha-D-Galactosyl-(1->4)-beta-D-galactosyl-(1->4)-beta-D-glucosyl-(1<->1)-ceramide => Lactosylceramide. alpha-D-Galactosyl-(1->4)-beta-D-galactosyl-(1->4)-beta-D-glucosyl-(1<->1)-ceramide + H2O <=> D-Galactose + Lactosylceramide (R03618, EC 3.2.1.22). Catalysed by alpha-galactosidase: agaR.

The pathway described above: Sphingolipid metabolism - Clostridium pasteurianum DSM 525 = ATCC 6013
KEGG pathway cpae00600
Class: Metabolism > Lipid metabolism
